Pathway: Phenylalanine metabolism - Osmia bicornis bicornis (red mason bee)
KEGG pathway obb00360
Organism: Osmia bicornis bicornis (red mason bee) (Eukaryotes > Animals > Insects > Hymenoptera)
The steps and any description are KEGG's general ones. This genome's genes are matched to them by orthology.
Class: Metabolism > Amino acid metabolism

## Reactions
- Phenylpyruvate <=> L-Phenylalanine. L-Phenylalanine + 2-Oxoglutarate <=> Phenylpyruvate + L-Glutamate (R00694, EC 2.6.1.1, 2.6.1.5). Catalysed by tyrosine aminotransferase: Tat (114879112); aspartate aminotransferase, cytoplasmic: Got1 (114873120); aspartate aminotransferase, mitochondrial: Got2 (114871421).
- Phenylpyruvate => 2-Hydroxyphenylacetate. Phenylpyruvate + Oxygen <=> 2-Hydroxyphenylacetate + CO2 (R01372, EC 1.13.11.27). Catalysed by 4-hydroxyphenylpyruvate dioxygenase: Hpd (114873195).
- Phenylacetaldehyde <=> Phenylacetic acid. Phenylacetaldehyde + NAD+ + H2O <=> Phenylacetic acid + NADH + H+ (R02536, EC 1.2.1.5). Catalysed by aldehyde dehydrogenase (NAD(P)+): Aldh-III (114875352).
- Phenylacetaldehyde <=> Phenylacetic acid. Phenylacetaldehyde + NADP+ + H2O <=> Phenylacetic acid + NADPH + H+ (R02537, EC 1.2.1.5). Catalysed by aldehyde dehydrogenase (NAD(P)+): Aldh-III.
- L-Phenylalanine => Phenethylamine. L-Phenylalanine <=> Phenethylamine + CO2 (R00699, EC 4.1.1.28). Catalysed by aromatic-L-amino-acid/L-tryptophan decarboxylase: Ddc (114876216), 114876220.
- Phenethylamine <=> Phenylacetaldehyde. Phenethylamine + Oxygen + H2O <=> Phenylacetaldehyde + Ammonia + Hydrogen peroxide (R02613, EC 1.4.3.4). Catalysed by monoamine oxidase: 114879404.
- L-Phenylalanine => L-Tyrosine. Tetrahydrobiopterin + L-Phenylalanine + Oxygen <=> Dihydrobiopterin + L-Tyrosine + H2O (R01795, EC 1.14.16.1). Catalysed by phenylalanine-4-hydroxylase: Hn (114880992).
